Organism: Schrenkiella parvula
Source: MapMan bin assignment (PLAZA 5.0)

Activities (50):
Sp6g40330 Sp4g08740 Sp7g35170 Sp7g31910 Sp5g00420 Sp3g30950 Sp2g29410 Sp5g25340 Sp3g04190 Sp3g09760 Sp1g34340 Sp3g19840 SpUn0020_0020 Sp6g36740 Sp2g19010 Sp4g26810 Sp2g20780 Sp5g32540 Sp2g19020 Sp1g23300 Sp7g18170 Sp1g14520 Sp2g13330 Sp4g07260 Sp1g30170
Sp7g35280 Sp1g18300 Sp6g03310 Sp1g23850 Sp5g02670 Sp2g22130 Sp7g18140 Sp5g31450 Sp7g31800 Sp1g13940 Sp6g32270 Sp7g33390 Sp2g24860 Sp4g02380 Sp2g28500 Sp1g33390 Sp5g35440 Sp1g13190 Sp4g01510 Sp6g33010 Sp1g34350 Sp5g12040 Sp6g35420 Sp2g10000 Sp4g27140

Protein kinase complex (16):
Sp1g16070 Sp1g18640 Sp2g26460 Sp2g26700 Sp2g28050 Sp4g10790 Sp4g20960 Sp5g08220 Sp5g13260 Sp5g13470 Sp5g21710 Sp5g22600 Sp5g28870 Sp5g31700 Sp6g33160 Sp7g26920

Protein kinase inhibitor activities (23):
Sp1g06230, Sp1g06660, Sp1g06830, Sp1g36490, Sp1g38020, Sp2g03960, Sp2g16760, Sp2g19210, Sp3g08800, Sp3g17220, Sp3g18930, Sp3g22550, Sp4g02420, Sp4g11120, Sp4g11680, Sp4g15050, Sp4g19970, Sp5g11590, Sp5g25740, Sp6g40230, Sp7g01460, Sp7g08770, SpUn0027_0030

MapMan bin: Cell cycle organisation > cell cycle control > cyclin-dependent regulation
Identifier: 13.1.1
Parent bin: Cell cycle organisation > cell cycle control
Child terms with annotated genes: Cell cycle organisation > cell cycle control > cyclin-dependent regulation > cyclin activities (50); Cell cycle organisation > cell cycle control > cyclin-dependent regulation > cyclin-dependent protein kinase complex (16); Cell cycle organisation > cell cycle control > cyclin-dependent regulation > cyclin-dependent protein kinase inhibitor activities (23)
